Organism: Acer truncatum
Source: MapMan bin assignment (PLAZA 5.0)

Genes assigned to this bin (5):
Atru.chr9.430, Atru.chr4.2606, Atru.chr4.871, Atru.chr4.2605, Atru.chr3.3124

MapMan bin: Chromatin organisation > post-translational histone modification > histone deacetylation > HD1 histone deacetylase family > class-II histone deacetylase
Identifier: 12.3.2.1.2
Parent bin: Chromatin organisation > post-translational histone modification > histone deacetylation > HD1 histone deacetylase family
